# LOC105156552 targets

Organism: Sesamum indicum
Source: PlantRegMap
Method: promoter motif matches that lie in conserved elements or pass the FunTFBS conservation filter

Targets with a functional binding site (FunTFBS) (48):
LOC105172047, LOC105173845, LOC105174665, LOC105165353, LOC105160496, LOC105175309, TRNAT-CGU, LOC105173813, LOC105157890, LOC105160315, LOC105177463, LOC105161883, LOC105161698, LOC105179708, LOC105176328, LOC105175152, LOC105167745, LOC105162306, LOC105170337, LOC105171480, LOC105169497, TRNAR-CCU, LOC105163450, LOC105163333, LOC105179992,
LOC105157619, LOC105167854, LOC105169076, LOC105176193, LOC105177845, LOC105168594, LOC105161838, LOC105177674, LOC105176895, LOC105162021, LOC105166734, LOC105166888, LOC105169131, LOC105165151, LOC105167533, LOC105177766, LOC105158575, LOC105159512, LOC105167192, LOC105180049, LOC105155637, LOC105172772, LOC105163109

Targets with a motif in a conserved element (177):
LOC105155178 LOC105155492 LOC105155512 LOC105155530 LOC105155533 LOC105155995 LOC105156111 LOC105156194 LOC105156290 LOC105156338 LOC105156434 LOC105156797 LOC105157183 LOC105157213 LOC105157250 LOC105157433 LOC105157446 LOC105157626 LOC105157664 LOC105157777 LOC105157856 LOC105157926 LOC105157939 LOC105157958 LOC105158082
LOC105158091 LOC105158255 LOC105158340 LOC105158384 LOC105158418 LOC105158574 LOC105158719 LOC105159270 LOC105159491 LOC105159778 LOC105159890 LOC105160062 LOC105160100 LOC105160367 LOC105160374 LOC105160400 LOC105160414 LOC105160454 LOC105160548 LOC105160683 LOC105160687 LOC105160855 LOC105160982 LOC105160985 LOC105161037
LOC105161054 LOC105161453 LOC105161586 LOC105161704 LOC105161860 LOC105161871 LOC105161881 LOC105162112 LOC105162308 LOC105162335 LOC105162472 LOC105162614 LOC105162675 LOC105162686 LOC105163039 LOC105163053 LOC105163243 LOC105163314 LOC105163336 LOC105163362 LOC105163390 LOC105163408 LOC105163707 LOC105164235 LOC105165212
LOC105165275 LOC105165452 LOC105165551 LOC105165621 LOC105165634 LOC105165818 LOC105165888 LOC105166020 LOC105166159 LOC105166235 LOC105166583 LOC105166937 LOC105167018 LOC105167024 LOC105167440 LOC105167526 LOC105167626 LOC105168178 LOC105168215 LOC105168271 LOC105168471 LOC105168604 LOC105168658 LOC105169095 LOC105169308
LOC105169504 LOC105169506 LOC105169540 LOC105169915 LOC105170040 LOC105170106 LOC105170370 LOC105170654 LOC105170868 LOC105170890 LOC105171089 LOC105171149 LOC105171158 LOC105171243 LOC105171270 LOC105171669 LOC105171827 LOC105171828 LOC105171833 LOC105171872 LOC105171925 LOC105172118 LOC105172339 LOC105172444 LOC105172939
LOC105173049 LOC105173375 LOC105173411 LOC105173599 LOC105173650 LOC105173721 LOC105173889 LOC105174247 LOC105174415 LOC105174538 LOC105174876 LOC105175343 LOC105175411 LOC105176119 LOC105176275 LOC105176357 LOC105176725 LOC105176878 LOC105176953 LOC105177262 LOC105177378 LOC105177391 LOC105177601 LOC105177682 LOC105177758
LOC105178346 LOC105179346 LOC105179668 LOC105179952 LOC105180055 LOC105180142 LOC105180153 psaJ rps12 tRNA-fM tRNA-Pro tRNA-Ser tRNA-Trp TRNAK-UUU TRNAL-UAA TRNAM-CAU TRNAN-GUU TRNAP-UGG TRNAQ-UUG TRNAR-ACG TRNAR-CCG TRNAS-AGA TRNAT-UGU TRNAV-AAC TRNAV-UAC
TRNAW-CCA TRNAY-GUA

Product: transcription factor MYB124
